Organism: Cucumis sativus
Source: MapMan bin assignment (MapMan store resource 536)

Genes assigned to this bin (3):
- csav3_6g038580
- csav3_3g013540
- csav3_1g043850

MapMan bin: Phytohormone action > abscisic acid > perception and signalling > receptor activities > regulatory protein (EAR1)
Identifier: 11.1.2.1.3
Parent bin: Phytohormone action > abscisic acid > perception and signalling > receptor activities
